Organism: Aquipseudomonas campi. Proteins placed by automatic annotation (unreviewed entries).

Sub-pathway: phenylpyruvate from prephenate
Step 1 of 1: prephenate dehydratase (EC 4.2.1.51); chorismate mutase (EC 5.4.99.5). Genes: pheA (HNE05_10970, A0A6M8FIU8)
  prephenate + H(+) = 3-phenylpyruvate + CO2 + H2O [RHEA:21648]
  chorismate = prephenate [RHEA:13897]

Pathway: L-phenylalanine biosynthesis (amino-acid biosynthesis) in Aquipseudomonas campi.
